Glyoxylate cycle in Actinoplanes teichomyceticus

Class: Carbohydrate metabolism. Proteins placed by automatic annotation (unreviewed entries).

Sub-pathway: (S)-malate from isocitrate
Step 2 of 2: malate synthase (EC 2.3.3.9). Genes: FHX34_1107 (A0A561VC53)
  glyoxylate + acetyl-CoA + H2O = (S)-malate + CoA + H(+) [RHEA:18181]
